Mycolic acid biosynthesis - Diaphorobacter ruginosibacter
KEGG pathway drg00074
Organism: Diaphorobacter ruginosibacter (Prokaryotes > Bacteria > Betaproteobacteria > Diaphorobacter)
Genes are placed on KEGG's reference pathway by orthology. The organism may not use every step.
Only part of this genome's gene assignments is listed here.
Class: Metabolism > Lipid metabolism

Reactions:
- Acetyl-CoA => Malonyl-CoA. ATP + Acetyl-CoA + HCO3- <=> ADP + Orthophosphate + Malonyl-CoA (R00742, EC 6.4.1.2). Catalysed by acetyl-CoA/propionyl-CoA/long-chain acyl-CoA carboxylase, biotin carboxylase, biotin carboxyl carrier protein: H9K76_02450.
- Malonyl-CoA + Acyl-carrier protein => Malonyl-[acyl-carrier protein]. Malonyl-CoA + Acyl-carrier protein <=> CoA + Malonyl-[acyl-carrier protein] (R01626, EC 2.3.1.39). Catalysed by [acyl-carrier-protein] S-malonyltransferase: fabD (H9K76_17505).
- Very-long-chain acyl-CoA => Very-long-chain alpha-carboxyacyl-CoA. ATP + Very-long-chain acyl-CoA + HCO3- <=> ADP + Orthophosphate + Very-long-chain alpha-carboxyacyl-CoA (R13256, EC 6.4.1.-). Catalysed by acetyl-CoA/propionyl-CoA/long-chain acyl-CoA carboxylase, biotin carboxylase, biotin carboxyl carrier protein: H9K76_02450.
